# Cationic antimicrobial peptide (CAMP) resistance - Mycobacterium marseillense
KEGG pathway mmal01503
Organism: Mycobacterium marseillense (Prokaryotes > Bacteria > Actinomycetota > Mycobacterium)
The steps and any description are KEGG's general ones. This genome's genes are matched to them by orthology.
Class: Human Diseases > Drug resistance: antimicrobial

[Genes]
* CKJ54_01625: N-acetylmuramoyl-L-alanine amidase [K01448; EC 3.5.1.28]
* CKJ54_09600: N-acetylmuramoyl-L-alanine amidase [K01448; EC 3.5.1.28]
* CKJ54_24640: N-acetylmuramoyl-L-alanine amidase [K01448; EC 3.5.1.28]
* CKJ54_06205: serine protease [K04771; EC 3.4.21.107]
* CKJ54_00055: peptidylprolyl isomerase [K03767; EC 5.2.1.8]
